Ubiquinone and other terpenoid-quinone biosynthesis in unclassified Lachnospiraceae (metagenomic species pangenome msp_0563)
Subsystem of Gut microbiome atlas model msp_0563, a genome-scale metabolic model of unclassified Lachnospiraceae (metagenomic species pangenome msp_0563). It holds 14 reactions.
The model file names no subsystems; reactions are grouped by the subsystem or pathway that their identifiers have in BiGG, VMH, KEGG or MetaCyc, so a group may be only a fragment of its pathway.

reaction | equation | compartment | EC | gene rule | PMID
rxn00527: L-Tyrosine:2-oxoglutarate aminotransferase | 2-Oxoglutarate + L-Tyrosine <-> L-Glutamate + p-hydroxyphenylpyruvate | cytosol | 2.6.1.1, 2.6.1.1, 2.6.1.9, 2.6.1.5, 2.6.1.57, 2.6.1.9 | - | -
rxn03224: S-adenosyl-L-methionine:3-hexaprenyl-4,5-dihydroxylate | S-Adenosyl-L-methionine + 3-Hexaprenyl-4,5-dihydroxybenzoate -> S-Adenosyl-homocysteine + H+ + 3-Hexaprenyl-4-hydroxy-5-methoxybenzoate | cytosol | 2.1.1.114 | - | -
rxn05003: S-adenosyl-L-methionine:2-nonaprenyl-3-methyl-5-hydroxy-6-methoxy- | S-Adenosyl-L-methionine + 3-Demethylubiquinone-9 <-> S-Adenosyl-homocysteine + Ubiquinone-9 | cytosol | 2.1.1.64 | - | -
rxn11946: 3-demethylubiquinone-9 3-o-methyltransferase | S-Adenosyl-L-methionine + 2-Octaprenyl-3-methyl-5-hydroxy-6-methoxy-1,4-benzoquinone <-> S-Adenosyl-homocysteine + Ubiquinone-8 | cytosol | 2.1.1.64 | - | -
rxn13186: 2-hexaprenyl-3-methyl-5-hydroxy-6-methoxy-1,4-benzoquinone methyltransferase, mitochondrial | S-Adenosyl-L-methionine + 2-Hexaprenyl-3-methyl-5-hydroxy-6-methoxy-1,4-benzoquinone <-> S-Adenosyl-homocysteine + H+ + Ubiquinone-6 | cytosol | 2.1.1.114 | - | -
rxn14029: S-adenosyl-L-methionine:3-polyprenylcatechol 1-O-methyltransferase | S-Adenosyl-L-methionine + 3-Polyprenylcatechol <-> S-Adenosyl-homocysteine + 2-Polyprenyl-6-methoxyphenol | cytosol | 2.1.1.- | - | -
rxn14042: S-adenosyl-L-methionine:3-Polyprenyl-4,5-dihydroxylate5-O-methyltransferase | S-Adenosyl-L-methionine + 3-Polyprenyl-4,5-dihydroxybenzoate <-> S-Adenosyl-homocysteine + 3-Polyprenyl-4-hydroxy-5-methoxybenzoate | cytosol | 2.1.1.114 | - | -
rxn03395: 2-octaprenyl-6-hydroxyphenol methylase | S-Adenosyl-L-methionine + 2-Octaprenyl-6-hydroxyphenol -> S-Adenosyl-homocysteine + H+ + 2-Octaprenyl-6-methoxyphenol | cytosol | 2.1.1.64 | - | -
rxn03397 | S-Adenosyl-L-methionine + 2-Octaprenyl-6-methoxy-1,4-benzoquinone -> S-Adenosyl-homocysteine + H+ + 2-Octaprenyl-3-methyl-6-methoxy-1,4-benzoquinone | cytosol | 2.1.1.- | - | -
rxn04674 | S-Adenosyl-L-methionine + Demethylphylloquinone -> S-Adenosyl-homocysteine + H+ + Vitamin K1 | cytosol | 2.1.1.- | - | -
rxn06831: s-adenosylmethione:2-demethylmenaquinol methyltransferase | S-Adenosyl-L-methionine + H+ + 2dmmq7 -> S-Adenosyl-homocysteine + mql7 | cytosol | 2.1.1.- | - | -
rxn07332 | S-Adenosyl-L-methionine + 2-Methyl-6-phytylquinol -> S-Adenosyl-homocysteine + H+ + 2,3-Dimethyl-5-phytylquinol | cytosol | 2.1.1.-, 2.1.1.295 | - | -
rxn11702: 2-succinyl-5-enolpyruvyl-6-hydroxy-3-cyclohexene-1-carboxylate | 2-Oxoglutarate + H+ + Isochorismate -> CO2 + 2-Succinyl-5-enolpyruvyl-6-hydroxy-3-cyclohexene-1-carboxylate | cytosol | 2.2.1.9 | - | -
rxn11703: 2-succinyl-6-hydroxy-2,4-cyclohexadiene-1-carboxylate synthase | 2-Succinyl-5-enolpyruvyl-6-hydroxy-3-cyclohexene-1-carboxylate -> Pyruvate + SHCHC | cytosol | 4.2.99.20 | - | -